1-deoxy-D-xylulose 5-phosphate biosynthesis in Flavobacterium rivulicola

Class: Metabolic intermediate biosynthesis. Proteins placed by automatic annotation (unreviewed entries).

Sub-pathway: 1-deoxy-D-xylulose 5-phosphate from D-glyceraldehyde 3-phosphate and pyruvate
Step 1 of 1: 1-deoxy-D-xylulose-5-phosphate synthase (EC 2.2.1.7). Genes: dxs (HKT18_03565, A0A7Y3R8F9)
  D-glyceraldehyde 3-phosphate + pyruvate + H(+) = 1-deoxy-D-xylulose 5-phosphate + CO2 [RHEA:12605]
